Organism: Mus musculus (translated from human by orthology)
Evidence: text mining, prediction, high-throughput screens or automatic expansion of pathway diagrams; not curated as such by hand

Text-mined or predicted regulation:
1. Transcription factors without a cited paper, each regulates transcription of [this gene product]: Cebpa, Ctcf, E2f1, E2f4, Egr1, Esr1, Foxa1, Gata2, Gata3, Prdm14, Stat1, Tfap2c [PAZAR, DoRothEA confidence D]; Mnt, Rara [ReMap, DoRothEA confidence D]

Target: Tmem64
Identifier: Q3U145
Protein name: Transmembrane protein 64